Sulfur metabolism in Ectothiorhodosinus mongolicus M9
Subsystem of EMBL GEMs Ectothiorhodosinus mongolicus M9, a genome-scale metabolic model of Ectothiorhodosinus mongolicus M9. It holds 3 reactions.
The model file names no subsystems; reactions are grouped by the subsystem or pathway that their identifiers have in BiGG, VMH, KEGG or MetaCyc, so a group may be only a fragment of its pathway.

1. Metanesulfonate reductase  NADPH2, EC 1.8.2.2
   3 H2O + 3 Nicotinamide adenine dinucleotide phosphate + Methanethiol ⇌ 4 H+ + Methanesulfonate + 3 Nicotinamide adenine dinucleotide phosphate - reduced  (cytosol)

2. Sulfite reductase (menaquinol) periplasmic
   3 Menaquinol 8 [cytosol] + 2 H+ [periplasm] + Sulfite [periplasm] → 3 Menaquinone 8 [cytosol] + 3 H2O [periplasm] + Hydrogen sulfide [periplasm]

3. Thiosulfate Reductase, EC 2.8.1.3
   2 Reduced glutathione + Thiosulfate ⇌ Oxidized glutathione + Hydrogen sulfide + Sulfite  (cytosol)